Nucleotide Salvage Pathway in Pisciglobus halotolerans DSM 27630
Subsystem of EMBL GEMs Pisciglobus halotolerans DSM 27630, a genome-scale metabolic model of Pisciglobus halotolerans DSM 27630. It holds 78 reactions and 37 genes.
The model file names no subsystems; reactions are grouped by the subsystem or pathway that their identifiers have in BiGG, VMH, KEGG or MetaCyc, so a group may be only a fragment of its pathway.

1. Adenylate kinase (ADK1), EC 2.7.4.3
   AMP + ATP <=> 2 ADP  (cytosol)
   Genes: WP_047393231.1

2. Adenosine kinase (ADNK1), EC 2.7.1.74
   Adenosine + ATP => ADP + AMP + H+  (cytosol)
   Genes: WP_092090813.1

3. ATP amine hydrolysis (spontaneous) (ATPHs), EC 3.5.4.18
   ATP + H+ + H2O => ITP + Ammonium  (cytosol)
   Genes: none (spontaneous)

4. Nucleoside-triphosphatase (ITP) (NTP10), EC 3.6.1.5
   H2O + ITP => H+ + IDP + Phosphate  (cytosol)
   Genes: WP_092091526.1

5. Nucleoside triphosphate pyrophosphorylase (itp) (NTPP9), EC 3.6.1.8
   H2O + ITP => H+ + IMP + Diphosphate  (cytosol)
   Genes: WP_052181712.1

6. Cytosine deaminase (CSND), EC 3.5.4.1
   Cytosine + H+ + H2O => Ammonium + Uracil  (cytosol)
   Genes: WP_092091777.1

7. Deoxyuridine phosphorylase (DURIPP), EC 2.4.2.4
   Deoxyuridine + Phosphate <=> 2-Deoxy-D-ribose 1-phosphate + Uracil  (cytosol)
   Genes: WP_092091141.1 or WP_092092487.1

8. Purine-nucleoside phosphorylase (Deoxyadenosine) (PUNP2), EC 2.4.2.1
   Deoxyadenosine + Phosphate <=> 2-Deoxy-D-ribose 1-phosphate + Adenine  (cytosol)
   Genes: WP_092091414.1 or WP_092092487.1

9. Purine-nucleoside phosphorylase (Deoxyguanosine) (PUNP4), EC 2.4.2.4
   Deoxyguanosine + Phosphate <=> 2-Deoxy-D-ribose 1-phosphate + Guanine  (cytosol)
   Genes: WP_092091414.1 or WP_092092487.1

10. Purine-nucleoside phosphorylase (Deoxyinosine) (PUNP6), EC 2.4.2.4
   Deoxyinosine + Phosphate <=> 2-Deoxy-D-ribose 1-phosphate + Hypoxanthine  (cytosol)
   Genes: WP_092091414.1 or WP_092092487.1

11. Thymidine phosphorylase (TMDPP), EC 2.4.2.4
   Phosphate + Thymidine <=> 2-Deoxy-D-ribose 1-phosphate + Thymine  (cytosol)
   Genes: WP_092091141.1

12. Hypoxanthine phosphoribosyltransferase (Hypoxanthine) (HXPRT), EC 2.4.2.8
   Hypoxanthine + 5-Phospho-alpha-D-ribose 1-diphosphate => IMP + Diphosphate  (cytosol)
   Genes: WP_092093025.1

13. Purine-nucleoside phosphorylase (Inosine) (PUNP5), EC 2.4.2.15
   Inosine + Phosphate <=> Hypoxanthine + Alpha-D-Ribose 1-phosphate  (cytosol)
   Genes: WP_092091414.1 or WP_092092487.1

14. Purine-nucleoside phosphorylase (Adenosine) (PUNP1), EC 2.4.2.1
   Adenosine + Phosphate <=> Adenine + Alpha-D-Ribose 1-phosphate  (cytosol)
   Genes: WP_092091414.1 or WP_092092487.1

15. Adenine phosphoribosyltransferase (ADPT), EC 2.4.2.8
   Adenine + 5-Phospho-alpha-D-ribose 1-diphosphate => AMP + Diphosphate  (cytosol)
   Genes: WP_047390847.1 or WP_047391650.1

16. Purine-nucleoside phosphorylase (Guanosine) (PUNP3), EC 2.4.2.15
   Guanosine + Phosphate <=> Guanine + Alpha-D-Ribose 1-phosphate  (cytosol)
   Genes: WP_092091414.1 or WP_092092487.1

17. Guanine deaminase (GUAD), EC 3.5.4.3
   Guanine + H+ + H2O => Ammonium + Xanthine  (cytosol)
   Genes: WP_092091705.1

18. Purine-nucleoside phosphorylase (Xanthosine) (PUNP7), EC 2.4.2.1
   Phosphate + Xanthosine <=> Alpha-D-Ribose 1-phosphate + Xanthine  (cytosol)
   Genes: WP_092091414.1 or WP_092092487.1

19. Pyrimidine-nucleoside phosphorylase (uracil) (PYNP2r), EC 2.4.2.3
   Phosphate + Uridine <=> Alpha-D-Ribose 1-phosphate + Uracil  (cytosol)
   Genes: WP_092091141.1

20. Uracil phosphoribosyltransferase (UPPRT), EC 2.4.2.9
   5-Phospho-alpha-D-ribose 1-diphosphate + Uracil => Diphosphate + UMP  (cytosol)
   Genes: WP_047391841.1 or WP_092091371.1

21. 5'-nucleotidase (UMP) (NTD2), EC 3.1.3.5
   H2O + UMP => Phosphate + Uridine  (cytosol)
   Genes: WP_092090970.1 or WP_092093051.1

22. Uridine kinase  ATPUridine (URIK1), EC 2.7.1.48
   ATP + Uridine => ADP + H+ + UMP  (cytosol)
   Genes: WP_047390124.1

23. UMP kinase (UMPK), EC 2.7.4.4
   ATP + UMP <=> ADP + UDP  (cytosol)
   Genes: WP_047389964.1 or WP_047391525.1

24. Uridine kinase (GTP:Uridine) (URIK2), EC 2.7.1.48
   GTP + Uridine => GDP + H+ + UMP  (cytosol)
   Genes: WP_047390124.1

25. Xanthine phosphoribosyltransferase (XPPT), EC 2.4.2.8
   5-Phospho-alpha-D-ribose 1-diphosphate + Xanthine => Diphosphate + Xanthosine 5'-phosphate  (cytosol)
   Genes: WP_047390847.1 or WP_092092180.1

26. Guanine phosphoribosyltransferase (GUAPRT), EC 2.4.2.8
   Guanine + 5-Phospho-alpha-D-ribose 1-diphosphate => GMP + Diphosphate  (cytosol)
   Genes: WP_047391650.1 or WP_092093025.1

27. Guanylate kinase (GMP:ATP) (GK1), EC 2.7.4.8
   ATP + GMP <=> ADP + GDP  (cytosol)
   Genes: WP_047391291.1 or WP_092091725.1

28. Cytidine deaminase (CYTD), EC 3.5.4.5
   Cytidine + H+ + H2O => Ammonium + Uridine  (cytosol)
   Genes: WP_052181903.1

29. ATP:cytidine 5'-phosphotransferase (CYTDK1), EC 2.7.1.48
   ATP + Cytidine => ADP + CMP + H+  (cytosol)
   Genes: WP_047390124.1

30. Cytidine kinase (GTP) (CYTDK2), EC 2.7.1.48
   Cytidine + GTP => CMP + GDP + H+  (cytosol)
   Genes: WP_047390124.1

31. Cytidylate kinase (CMP) (CYTK1), EC 2.7.4.25
   ATP + CMP <=> ADP + CDP  (cytosol)
   Genes: WP_047391525.1

32. Nucleoside-diphosphate kinase (ATP:CDP) (NDPK3), EC 2.7.4.6
   ATP + CDP <=> ADP + CTP  (cytosol)
   Genes: WP_092092574.1

33. Nucleoside-triphosphatase (CTP) (NTP5), EC 3.6.1.5
   CTP + H2O => CDP + H+ + Phosphate  (cytosol)
   Genes: WP_092091526.1

34. Ribonucleoside-diphosphate reductase (CDP) (RNDR3), EC 1.17.4.1
   CDP + Reduced thioredoxin => DCDP + H2O + Oxidized thioredoxin  (cytosol)
   Genes: WP_092093084.1 or (WP_047392133.1 and WP_092091838.1)

35. Cytidylate kinase (dCMP) (CYTK2), EC 2.7.4.25
   ATP + DCMP <=> ADP + DCDP  (cytosol)
   Genes: WP_047391525.1

36. Nucleoside-diphosphate kinase (ATP:dCDP) (NDPK7), EC 2.7.4.6
   ATP + DCDP <=> ADP + DCTP  (cytosol)
   Genes: WP_092092574.1

37. Nucleoside triphosphate pyrophosphorylase (dctp) (NTPP3), EC 3.6.1.65
   DCTP + H2O => DCMP + H+ + Diphosphate  (cytosol)
   Genes: WP_052181712.1

38. 5'-nucleotidase (dCMP) (NTD3), EC 3.1.3.89
   DCMP + H2O => Deoxycytidine + Phosphate  (cytosol)
   Genes: WP_047390709.1

39. Deoxycytidine deaminase (DCYTD), EC 3.5.4.5
   Deoxycytidine + H+ + H2O => Deoxyuridine + Ammonium  (cytosol)
   Genes: WP_052181903.1

40. Deoxyuridine kinase (ATP:Deoxyuridine) (DURIK1), EC 2.7.1.21
   ATP + Deoxyuridine => ADP + DUMP + H+  (cytosol)
   Genes: WP_052181855.1

41. 5'-nucleotidase (dUMP) (NTD1), EC 3.1.3.89
   DUMP + H2O => Deoxyuridine + Phosphate  (cytosol)
   Genes: WP_047390709.1 or WP_092090970.1 or WP_092093051.1

42. Thymidylate synthase (TMDS), EC 2.1.1.45
   DUMP + 5,10-Methylenetetrahydrofolate => 7,8-Dihydrofolate + DTMP  (cytosol)
   Genes: WP_092091422.1

43. DTMP kinase (DTMPK), EC 2.7.4.9
   ATP + DTMP <=> ADP + DTDP  (cytosol)
   Genes: WP_047391942.1

44. Nucleoside-diphosphate kinase (ATP:dTDP) (NDPK4), EC 2.7.4.6
   ATP + DTDP <=> ADP + DTTP  (cytosol)
   Genes: WP_092092574.1

45. Nucleoside triphosphate pyrophosphorylase (dttp) (NTPP7), EC 3.6.1.19
   DTTP + H2O => DTMP + H+ + Diphosphate  (cytosol)
   Genes: WP_052181712.1

46. 5'-nucleotidase (dTMP) (NTD5), EC 3.1.3.89
   DTMP + H2O => Phosphate + Thymidine  (cytosol)
   Genes: WP_047390709.1 or WP_092090970.1 or WP_092093051.1

47. Thymidine kinase (ATP:thymidine) (TMDK1), EC 2.7.1.21
   ATP + Thymidine => ADP + DTMP + H+  (cytosol)
   Genes: WP_052181855.1

48. Uridylate kinase (dUMP) (URIDK2r), EC 2.7.4.9
   ATP + DUMP <=> ADP + DUDP  (cytosol)
   Genes: WP_047389964.1 or WP_047391525.1 or WP_047391942.1

49. Nucleoside-diphosphate kinase (ATP:dUDP) (NDPK6), EC 2.7.4.6
   ATP + DUDP <=> ADP + DUTP  (cytosol)
   Genes: WP_092092574.1

50. DUTP diphosphatase (DUTPDP), EC 3.6.1.23
   DUTP + H2O => DUMP + H+ + Diphosphate  (cytosol)
   Genes: WP_092091210.1

51. Nucleoside triphosphate pyrophosphorylase (ctp) (NTPP4), EC 3.6.1.8
   CTP + H2O => CMP + H+ + Diphosphate  (cytosol)
   Genes: WP_052181712.1

52. Ribonucleoside triphosphate reductase  CTP (RNTR3), EC 1.17.4.2
   CTP + Reduced thioredoxin => DCTP + H2O + Oxidized thioredoxin  (cytosol)
   Genes: WP_092091224.1 or WP_092092689.1

53. GTP amine hydrolysis (spontaneous) (GTPHs)
   GTP + H+ + H2O => Ammonium + XTP  (cytosol)
   Genes: none (spontaneous)

54. Nucleoside triphosphate pyrophosphorylase (xtp) (NTPP11), EC 3.6.1.66
   H2O + XTP => H+ + Diphosphate + Xanthosine 5'-phosphate  (cytosol)
   Genes: WP_092092534.1

55. Nucleoside-diphosphate kinase (ATP:GDP) (NDPK1), EC 2.7.4.6
   ATP + GDP <=> ADP + GTP  (cytosol)
   Genes: WP_092092574.1

56. Nucleoside-diphosphate kinase (ATP:UDP) (NDPK2), EC 2.7.4.6
   ATP + UDP <=> ADP + UTP  (cytosol)
   Genes: WP_092092574.1

57. Nucleoside triphosphate pyrophosphorylase (utp) (NTPP8), EC 3.6.1.8
   H2O + UTP => H+ + Diphosphate + UMP  (cytosol)
   Genes: WP_052181712.1

58. Ribonucleoside triphosphate reductase  UTP (RNTR4), EC 1.17.4.2
   Reduced thioredoxin + UTP => DUTP + H2O + Oxidized thioredoxin  (cytosol)
   Genes: WP_092091224.1 or WP_092092689.1

59. Nicotinate-nucleotide adenylyltransferase (NNATr), EC 2.7.7.18
   ATP + H+ + Nicotinate D-ribonucleotide <=> Deamino-NAD+ + Diphosphate  (cytosol)
   Genes: WP_092091968.1

60. Nucleoside-triphosphatase (GTP) (NTP3), EC 3.6.5.6
   GTP + H2O => GDP + H+ + Phosphate  (cytosol)
   Genes: WP_092091526.1

61. Nucleoside triphosphate pyrophosphorylase (gtp) (NTPP2), EC 3.6.1.8
   GTP + H2O => GMP + H+ + Diphosphate  (cytosol)
   Genes: WP_052181712.1

62. Nucleoside triphosphate pyrophosphorylase (atp) (NTPP6), EC 3.6.1.8
   ATP + H2O => AMP + H+ + Diphosphate  (cytosol)
   Genes: WP_052181712.1

63. Ribonucleoside-diphosphate reductase (ADP) (RNDR1), EC 1.17.4.1
   ADP + Reduced thioredoxin => DADP + H2O + Oxidized thioredoxin  (cytosol)
   Genes: WP_092093084.1

64. Deoxyadenylate kinase (DADK), EC 2.7.4.3
   ATP + DAMP <=> ADP + DADP  (cytosol)
   Genes: WP_047393231.1 or WP_092092503.1

65. Nucleoside-diphosphate kinase (ATP:dADP) (NDPK8), EC 2.7.4.6
   ATP + DADP <=> ADP + DATP  (cytosol)
   Genes: WP_092092574.1

66. DATP amine hydrolysis (spontaneous) (DATPHs)
   DATP + H+ + H2O => DITP + Ammonium  (cytosol)
   Genes: none (spontaneous)

67. Nucleoside triphosphate pyrophosphorylase (ditp) (NTPP10), EC 3.6.1.66
   DITP + H2O => DIMP + H+ + Diphosphate  (cytosol)
   Genes: WP_052181712.1 or WP_092092534.1

68. 5'-nucleotidase (dIMP) (NTD12)
   DIMP + H2O => Deoxyinosine + Phosphate  (cytosol)
   Genes: WP_047390709.1

69. Nucleoside triphosphate pyrophosphorylase (datp) (NTPP5), EC 3.6.1.19
   DATP + H2O => DAMP + H+ + Diphosphate  (cytosol)
   Genes: WP_052181712.1

70. 5'-nucleotidase (dAMP) (NTD6), EC 3.1.3.89
   DAMP + H2O => Deoxyadenosine + Phosphate  (cytosol)
   Genes: WP_047390709.1

71. Ribonucleoside-diphosphate reductase (GDP) (RNDR2), EC 1.17.4.1
   GDP + Reduced thioredoxin => DGDP + H2O + Oxidized thioredoxin  (cytosol)
   Genes: WP_092093084.1 or (WP_047392133.1 and WP_092091838.1)

72. Deoxyguanylate kinase (dGMP:ATP) (DGK1), EC 2.7.4.8
   ATP + DGMP <=> ADP + DGDP  (cytosol)
   Genes: WP_047391291.1

73. Nucleoside-diphosphate kinase (ATP:dGDP) (NDPK5), EC 2.7.4.6
   ATP + DGDP <=> ADP + DGTP  (cytosol)
   Genes: WP_092092574.1

74. Nucleoside triphosphate pyrophosphorylase (dgtp) (NTPP1), EC 3.6.1.19
   DGTP + H2O => DGMP + H+ + Diphosphate  (cytosol)
   Genes: WP_052181712.1

75. 5'-nucleotidase (dGMP) (NTD8), EC 3.1.3.89
   DGMP + H2O => Deoxyguanosine + Phosphate  (cytosol)
   Genes: WP_047390709.1

76. Ribonucleoside-diphosphate reductase (UDP) (RNDR4), EC 1.17.4.1
   Reduced thioredoxin + UDP => DUDP + H2O + Oxidized thioredoxin  (cytosol)
   Genes: WP_092093084.1

77. Ribonucleoside triphosphate reductase  ATP (RNTR1), EC 1.17.4.2
   ATP + Reduced thioredoxin => DATP + H2O + Oxidized thioredoxin  (cytosol)
   Genes: WP_092091224.1 or WP_092092689.1

78. Ribonucleoside triphosphate reductase  GTP (RNTR2), EC 1.17.4.2
   GTP + Reduced thioredoxin => DGTP + H2O + Oxidized thioredoxin  (cytosol)
   Genes: WP_092091224.1 or WP_092092689.1

Genes: WP_047393231.1, WP_092090813.1, WP_047390847.1, WP_047391650.1, WP_092091777.1, WP_052181903.1, WP_047390124.1, WP_047391525.1, WP_092092503.1, WP_047391291.1, WP_047391942.1, WP_052181855.1, WP_092091141.1, WP_092092487.1, WP_092091210.1, WP_092091725.1, WP_092091705.1, WP_092093025.1, WP_092092574.1, WP_092091968.1, WP_047390709.1, WP_092090970.1, WP_092093051.1, WP_092091526.1, WP_052181712.1, WP_092092534.1, WP_092091414.1, WP_092093084.1, WP_047392133.1, WP_092091838.1, WP_092091224.1, WP_092092689.1, WP_092091422.1, WP_047389964.1, WP_047391841.1, WP_092091371.1, WP_092092180.1